receptor for advanced glycation end-products signaling pathway
Canis lupus familiaris, Rat Genome Database Pathway Ontology annotations

The receptor for advanced glycation end-products is a multi-ligand receptor whose signaling engages several downstream cascades. In addition to its pro-inflammatory role in innate immunity, it is also involved in tissue homeostasis and repair. It has been associated with a range of pathological states.

Identifier: PW:0001330
Synonyms: RAGE signaling pathway
Parent terms: is a inflammatory response pathway; is a signaling pathway in the innate immune response
Evidence codes: ISO sequence orthology

Genes annotated directly (1):
- AGER (advanced glycosylation end-product specific receptor): ISO PMID:22293957
